Organism: Rattus norvegicus (translated from human by orthology)

Regulation collected from pathway and interaction resources:
1. Nrxn1 acts on [this gene product] [CellChatDB, CellPhoneDB; PMID 20064387, 20064388, 20519524]
2. Nrxn2 acts on [this gene product] [CellChatDB, CellPhoneDB; PMID 20064387, 20064388, 20519524]
3. A6HIA5 acts on [this gene product] [Cellinker; PMID 32589946]
4. F6PTF1 acts on [this gene product] [Cellinker; PMID 32589946]

Target: Lrrtm3
Identifier: D3ZAL8
Protein name: Leucine-rich repeat transmembrane neuronal protein 3